# Cell cycle organisation > DNA replication > maturation > ribonuclease H2 complex > subunit C

Organism: Allium sativum
Source: MapMan bin assignment (PLAZA 5.0)

Genes assigned to this bin (3):
- Asa3G02264
- Asa4G00796
- Asa4G02525

Identifier: 13.2.4.1.3
Parent bin: Cell cycle organisation > DNA replication > maturation > ribonuclease H2 complex
